DTDP-L-rhamnose biosynthesis in Neisseria chenwenguii

Class: Carbohydrate biosynthesis. Proteins placed by automatic annotation (unreviewed entries).

Member: dTDP-4-dehydrorhamnose 3,5-epimerase (EC 5.1.3.13). Genes: rfbC (BG910_07070, A0A220S2D2)
  dTDP-4-dehydro-6-deoxy-alpha-D-glucose = dTDP-4-dehydro-beta-L-rhamnose [RHEA:16969]
Member: dTDP-4-dehydrorhamnose reductase (EC 1.1.1.133). Genes: rfbD (BG910_09605, A0A220S3H6)
  dTDP-beta-L-rhamnose + NADP(+) = dTDP-4-dehydro-beta-L-rhamnose + NADPH + H(+) [RHEA:21796]
